CDP-diacylglycerol biosynthesis in Limosa lapponica baueri

Class: Phospholipid metabolism. Proteins placed by automatic annotation (unreviewed entries).

Other members. Genes: llap_20960 (A0A2I0T4L4)
